Isopentenyl diphosphate biosynthesis via mevalonate pathway in Aspergillus saccharolyticus JOP 1030-1

Class: Isoprenoid biosynthesis. Proteins placed by automatic annotation (unreviewed entries).

Sub-pathway: isopentenyl diphosphate from (R)-mevalonate
Step 1 of 3: mevalonate kinase (EC 2.7.1.36). Genes: BP01DRAFT_372215 (A0A318ZTV5)
  (R)-mevalonate + ATP = (R)-5-phosphomevalonate + ADP + H(+) [RHEA:17065]
Step 2 of 3: phosphomevalonate kinase (EC 2.7.4.2). Genes: BP01DRAFT_286795 (A0A318ZQ36)
  (R)-5-phosphomevalonate + ATP = (R)-5-diphosphomevalonate + ADP [RHEA:16341]
Step 3 of 3: diphosphomevalonate decarboxylase (EC 4.1.1.33). Genes: BP01DRAFT_314691 (A0A319A622)
  (R)-5-diphosphomevalonate + ATP = isopentenyl diphosphate + ADP + CO2 + phosphate [RHEA:23732]
